# Nonribosomal peptide structures - Legionella longbeachae
KEGG pathway llo01054
Organism: Legionella longbeachae (Prokaryotes > Bacteria > other Gammaproteobacteria > Legionella)
Genes are placed on KEGG's reference pathway by orthology. The organism may not use every step.
Class: Metabolism > Metabolism of terpenoids and polyketides

[Genes]
LLO_3361: putative amino acid racemase [K01779; EC 5.1.1.13]
